GTPase HRas with GDP (Ras-related protein Rap-1b, RAP1B, UniProt Q3T0M4)

Organism: Bos taurus
Cofactors: Guanosine diphosphate

Reactions it takes part in:
GTPase HRas with GDP + Guanosine triphosphate => GTPase HRas with GTP + Guanosine diphosphate; catalysed by Rap guanine nucleotide exchange factor 2 with cAMP
GTPase HRas with GDP + Guanosine triphosphate => GTPase HRas with GTP + Guanosine diphosphate; catalysed by GRB2-SOS-IRS-SHC complex

Regulation:
GTPase HRas with GTP activates (+) GTPase HRas with GDP

Function:
GTP-binding protein that possesses intrinsic GTPase activity. Contributes to the polarizing activity of KRIT1 and CDH5 in the establishment and maintenance of correct endothelial cell polarity and vascular lumen. Required for the localization of phosphorylated PRKCZ, PARD3 and TIAM1 to the cell junction. Plays a role in the establishment of basal endothelial barrier function (By similarity).